Protein modification > glycosylation > N-linked glycosylation > paucimannosidic N-glycan formation
Oryza sativa Kitaake, MapMan bin assignment (PLAZA 5.0)

Identifier: 18.1.1.7
Parent bin: Protein modification > glycosylation > N-linked glycosylation
Child terms with annotated genes: Protein modification > glycosylation > N-linked glycosylation > paucimannosidic N-glycan formation > beta-N-acetylhexosaminidase (HEXO) (6)

Protein modification > glycosylation > N-linked glycosylation > paucimannosidic N-glycan formation > beta-N-acetylhexosaminidase (HEXO) (6):
- OsKitaake01g430200
- OsKitaake01g431400
- OsKitaake03g091800
- OsKitaake05g012400
- OsKitaake05g162300
- OsKitaake07g201900
